One subsystem of Gut microbiome atlas model msp_0111, a genome-scale metabolic model of Faecalimonas umbilicata (metagenomic species pangenome msp_0111): 12 reactions.
The model file names no subsystems; reactions are grouped by the subsystem or pathway that their identifiers have in BiGG, VMH, KEGG or MetaCyc, so a group may be only a fragment of its pathway.

1. 4-Hydroxy-2-oxoglutarate glyoxylate-lyase, EC 4.1.3.16, 4.1.1.3, 4.1.2.14
   4-Hydroxy-2-oxoglutarate => Pyruvate + Glyoxalate  (cytosol)

2. Glycolate:NADP+ oxidoreductase, EC 1.1.1.79, 1.1.1.26
   NADPH + Glyoxalate + H+ => NADP + Glycolate  (cytosol)

3. (S)-2-Hydroxy-acid:oxygen 2-oxidoreductase, EC 1.1.3.15
   O2 + Glycolate => H2O2 + Glyoxalate  (cytosol)

4. Glycolate:NAD+ oxidoreductase, EC 1.1.1.26, 1.1.1.29
   NADH + Glyoxalate + H+ => NAD + Glycolate  (cytosol)

5. Formate:NAD+ oxidoreductase, EC 1.2.1.2
   NAD + Formate => NADH + CO2  (cytosol)

6. glycine synthase, EC 2.1.2.10
   NAD + Glycine + Tetrahydrofolate <=> NADH + CO2 + NH3 + 5-10-Methylenetetrahydrofolate  (cytosol)

7. 2-Phosphoglycolate phosphohydrolase, EC 3.1.3.18
   H2O + 2-Phosphoglycolate => Phosphate + H+ + Glycolate  (cytosol)

8. (R)-Glycerate:NAD+ oxidoreductase, EC 1.1.1.60
   NADH + H+ + Tartronate semialdehyde => NAD + Glycerate  (cytosol)

9. (R)-Glycerate:NADP+ oxidoreductase, EC 1.1.1.60
   NADPH + H+ + Tartronate semialdehyde => NADP + Glycerate  (cytosol)

10. Glycol:NAD+ oxidoreductase, EC 1.1.1.77
   NAD + 1,2-Ethanediol <=> NADH + H+ + Glycolaldehyde  (cytosol)

11. (R)-3-Hydroxybutanoyl-CoA:NADP+ oxidoreductase, EC 1.1.1.36
   NADPH + H+ + Acetoacetyl-CoA => NADP + (R)-3-Hydroxybutanoyl-CoA  (cytosol)

12. L-Glutamate:ferredoxin oxidoreductase (transaminating), EC 1.4.7.1
   2-Oxoglutarate + L-Glutamine + 2 H+ + 2 Reducedferredoxin => 2 L-Glutamate + 2 Oxidizedferredoxin  (cytosol)

Subsystem: Glyoxylate and dicarboxylate metabolism